Pathway: Amino sugar and nucleotide sugar metabolism - Mycolicibacter virginiensis
KEGG pathway mvm00520
Organism: Mycolicibacter virginiensis (Prokaryotes > Bacteria > Actinomycetota > Mycolicibacter)
Projected from a reference pathway through KEGG orthologs, so not all of it need apply to this organism.
Class: Metabolism > Glycan biosynthesis and metabolism

## UDP-MurNAc biosynthesis, Fru-6P => UDP-MurNAc (module M00995, complete in this genome)
Step 1: D-Fructose 6-phosphate => D-Glucosamine 6-phosphate. L-Glutamine + D-Fructose 6-phosphate <=> L-Glutamate + D-Glucosamine 6-phosphate (R00768, EC 2.6.1.16). Catalysed by glutamine---fructose-6-phosphate transaminase (isomerizing): glmS (MJO54_18495).
Step 2: D-Glucosamine 6-phosphate <=> alpha-D-Glucosamine 1-phosphate. alpha-D-Glucosamine 1-phosphate <=> D-Glucosamine 6-phosphate (R02060, EC 5.4.2.10). Catalysed by phosphoglucosamine mutase: glmM (MJO54_18580).
Step 3: alpha-D-Glucosamine 1-phosphate => N-Acetyl-alpha-D-glucosamine 1-phosphate. Acetyl-CoA + alpha-D-Glucosamine 1-phosphate <=> CoA + N-Acetyl-alpha-D-glucosamine 1-phosphate (R05332, EC 2.3.1.157). Catalysed by bifunctional UDP-N-acetylglucosamine pyrophosphorylase / glucosamine-1-phosphate N-acetyltransferase: glmU (MJO54_05520).
Step 4: N-Acetyl-alpha-D-glucosamine 1-phosphate => UDP-N-acetyl-alpha-D-glucosamine. UTP + N-Acetyl-alpha-D-glucosamine 1-phosphate <=> Diphosphate + UDP-N-acetyl-alpha-D-glucosamine (R00416, EC 2.7.7.23). Catalysed by bifunctional UDP-N-acetylglucosamine pyrophosphorylase / glucosamine-1-phosphate N-acetyltransferase: glmU.
Step 5: UDP-N-acetyl-alpha-D-glucosamine => UDP-N-acetyl-3-(1-carboxyvinyl)-D-glucosamine. Phosphoenolpyruvate + UDP-N-acetyl-alpha-D-glucosamine <=> UDP-N-acetyl-3-(1-carboxyvinyl)-D-glucosamine + Orthophosphate (R00660, EC 2.5.1.7). Catalysed by UDP-N-acetylglucosamine 1-carboxyvinyltransferase: murA (MJO54_07275).
Step 6: UDP-N-acetyl-3-(1-carboxyvinyl)-D-glucosamine => UDP-N-acetylmuramate. UDP-N-acetylmuramate + NAD+ <=> UDP-N-acetyl-3-(1-carboxyvinyl)-D-glucosamine + NADH + H+ (R03191, EC 1.3.1.98). Catalysed by UDP-N-acetylmuramate dehydrogenase: MJO54_02750, MJO54_13600. Alternatively: UDP-N-acetylmuramate + NADP+ <=> UDP-N-acetyl-3-(1-carboxyvinyl)-D-glucosamine + NADPH + H+ (R03192, EC 1.3.1.98). Catalysed by UDP-N-acetylmuramate dehydrogenase: MJO54_02750, MJO54_13600.

## GDP-Man biosynthesis, Fru-6P => GDP-Man (module M01000, complete in this genome)
Step 1: D-Fructose 6-phosphate <=> D-Mannose 6-phosphate. D-Mannose 6-phosphate <=> D-Fructose 6-phosphate (R00772, EC 5.3.1.8). Catalysed by mannose-6-phosphate isomerase: manA (MJO54_17025).
Step 2: D-Mannose 6-phosphate <=> D-Mannose 1-phosphate (R01818, EC 5.4.2.8). Catalysed by phosphomannomutase: MJO54_17035, MJO54_17745.
Step 3: D-Mannose 1-phosphate <=> GDP-mannose. GTP + D-Mannose 1-phosphate <=> Diphosphate + GDP-mannose (R00885, EC 2.7.7.13). Catalysed by mannose-1-phosphate guanylyltransferase: MJO54_17075.

## UDP-Gal biosynthesis, Gal => UDP-Gal (module M00554, complete in this genome)
Step 1: alpha-D-Galactose => alpha-D-Galactose 1-phosphate. ATP + alpha-D-Galactose <=> ADP + alpha-D-Galactose 1-phosphate (R01092, EC 2.7.1.6). Catalysed by galactokinase: MJO54_03340.
Step 2: alpha-D-Galactose 1-phosphate <=> UDP-alpha-D-galactose. UDP-glucose + alpha-D-Galactose 1-phosphate <=> D-Glucose 1-phosphate + UDP-alpha-D-galactose (R00955, EC 2.7.7.12). Catalysed by UDPglucose--hexose-1-phosphate uridylyltransferase: galT (MJO54_03335).

## UDP-Galf biosynthesis, UDP-Glc => UDP-Galf (module M01004, complete in this genome)
Step 1: UDP-glucose <=> UDP-alpha-D-galactose (R00291, EC 5.1.3.2). Catalysed by UDP-glucose 4-epimerase: MJO54_21305, MJO54_02880.
Step 2: UDP-alpha-D-galactose <=> UDP-alpha-D-galactofuranose (R00505, EC 5.4.99.9). Catalysed by UDP-galactopyranose mutase: glf (MJO54_22580).

## UDP-Glc biosynthesis, Glc => UDP-Glc (module M00549, partly present)
Step 1: alpha-D-Glucose => alpha-D-Glucose 6-phosphate. ATP + alpha-D-Glucose <=> ADP + alpha-D-Glucose 6-phosphate (R01786, EC 2.7.1.2). Catalysed by glucokinase: MJO54_03755. Alternatively: Polyphosphate + alpha-D-Glucose <=> Polyphosphate + alpha-D-Glucose 6-phosphate (R02189, EC 2.7.1.63). Catalysed by polyphosphate glucokinase: MJO54_14005.
Step 2: alpha-D-Glucose 6-phosphate <=> D-Glucose 1-phosphate. Reaction R00959. No gene is listed for this step.
Step 3: D-Glucose 1-phosphate <=> UDP-glucose. UTP + D-Glucose 1-phosphate <=> Diphosphate + UDP-glucose (R00289, EC 2.7.7.9). Catalysed by UTP--glucose-1-phosphate uridylyltransferase: MJO54_05305.

## Further reactions
  UDP-glucose => UDP-glucuronate. UDP-glucose + H2O + 2 NAD+ <=> UDP-glucuronate + 2 NADH + 2 H+ (R00286, EC 1.1.1.22). Catalysed by UDPglucose 6-dehydrogenase: MJO54_17425.
  N-Acetyl-D-glucosamine 6-phosphate => D-Glucosamine 6-phosphate. N-Acetyl-D-glucosamine 6-phosphate + H2O <=> D-Glucosamine 6-phosphate + Acetate (R02059, EC 3.5.1.25). Catalysed by N-acetylglucosamine-6-phosphate deacetylase: nagA (MJO54_17875).
  Chitobiose => N-Acetyl-D-glucosamine. Chitobiose + H2O <=> 2 N-Acetyl-D-glucosamine (R00022, EC 3.2.1.52). Catalysed by beta-N-acetylhexosaminidase: MJO54_01115.
  alpha-D-Glucose 6-phosphate <=> beta-D-Fructose 6-phosphate (R02740, EC 5.3.1.9). Catalysed by glucose-6-phosphate isomerase: pgi (MJO54_05020).
  alpha-D-Glucose 6-phosphate <=> D-Fructose 6-phosphate (R13199, EC 5.3.1.9). Catalysed by glucose-6-phosphate isomerase: pgi.
  D-Glucose 1-phosphate <=> ADP-glucose. ATP + D-Glucose 1-phosphate <=> Diphosphate + ADP-glucose (R00948, EC 2.7.7.27). Catalysed by glucose-1-phosphate adenylyltransferase: glgC (MJO54_06720).
  UDP-L-arabinose <=> UDP-L-arabinofuranose (R09009, EC 5.4.99.9). Catalysed by UDP-galactopyranose mutase: glf.

## Modules complete in this genome
  UDP-Gal biosynthesis, Gal => UDP-Gal (M00554)
  UDP-GlcNAc biosynthesis, prokaryotes, Fru-6P => UDP-GlcNAc (M00909)
  UDP-MurNAc biosynthesis, Fru-6P => UDP-MurNAc (M00995)
  UDP-Galf biosynthesis, UDP-Glc => UDP-Galf (M01004)
  GDP-Man biosynthesis, Fru-6P => GDP-Man (M01000)
